Pathway: Two-component system - Shewanella polaris
KEGG pathway spol02020
Organism: Shewanella polaris (Prokaryotes > Bacteria > other Gammaproteobacteria > Shewanella)
Derived from the reference map by orthology, which does not show that the pathway is active here.
Class: Environmental Information Processing > Signal transduction

[Interactions and regulation (reference wiring, genes placed by orthology)]
  Orthophosphate is linked to phoR (relation type not given).
  phoR activates phoB/FH971_09475 [phoB] by phosphorylation.
  phoB/FH971_09475 [phoB] induces expression of FH971_02595 [ALP]/FH971_07135 [ALP]/FH971_07140 [ALP].
  Nitrate/Nitrite is linked to narQ (relation type not given).
  narQ activates FH971_16810 [narP] by phosphorylation.
  Magnesium cation is linked to FH971_14385 [phoQ] (relation type not given).
  FH971_14385 [phoQ] activates FH971_14380 [phoP] by phosphorylation.
  Polymyxin B is linked to FH971_14385 [phoQ] (relation type not given).
  Potassium cation is linked to envZ (relation type not given).
  envZ activates ompR by phosphorylation.
  ompR induces expression of FH971_18125 [ompF].
  FH971_01415 [cpxA] activates FH971_01420 [cpxR]/FH971_09190 [cpxR] by phosphorylation.
  D-Glucose is linked to FH971_06045 [rcsF] (relation type not given).
  csrA induces expression of barA.
  barA activates uvrY by phosphorylation.
  Copper is linked to FH971_15575 [cusS] (relation type not given).
  FH971_07990 [baeS] activates FH971_07995 [baeR] by phosphorylation.
  L-Noradrenaline/L-Adrenaline activates FH971_14395 [qseC].
  FH971_14395 [qseC] activates FH971_14400 [qseB] by phosphorylation.
  FH971_14400 [qseB] induces expression of FH971_04510 [fliC] group (FH971_04510 [fliC], FH971_04520 [fliC], FH971_13820 [fliC], FH971_13825 [fliC]), FH971_04550 [fliA]/FH971_13685 [fliA] and motA/pomA.
  FH971_01620 [desK] activates FH971_01615 [desR] by phosphorylation.
  glnD activates FH971_05410 [glnB].
  FH971_05410 [glnB] activates FH971_01445 [glnL].
  FH971_01445 [glnL] activates FH971_01440 [glnG] by phosphorylation.
  FH971_01440 [glnG] induces expression of FH971_01465 [glnA]/FH971_04740 [glnA].
  Nitrogen is linked to FH971_01445 [glnL] (relation type not given).
  Succinate/(S)-Malate/L-Aspartate is linked to FH971_06190 [dctB] (relation type not given).
  FH971_06190 [dctB] activates FH971_06185 [dctD] by phosphorylation.
  FH971_17520 [rpoN] induces expression of FH971_18970 [pilA].
  L-Noradrenaline/L-Adrenaline is linked to FH971_14395 [qseC] (relation type not given).
  The complex of FH971_13670 [cheA] + FH971_03195 [aer] group (FH971_03195 [aer], FH971_14675 [aer], FH971_14310 [mcp], FH971_00410 [mcp], FH971_01510 [mcp], FH971_02835 [mcp], FH971_04185 [mcp], FH971_07125 [mcp], FH971_07290 [mcp], FH971_07305 [mcp], FH971_08710 [mcp], FH971_08955 [mcp], FH971_09005 [mcp], FH971_09085 [mcp], FH971_10285 [mcp], FH971_11640 [mcp], FH971_12535 [mcp], FH971_14255 [mcp], FH971_15705 [mcp], FH971_15780 [mcp], FH971_18640 [mcp], FH971_19270 [mcp], FH971_20210 [mcp]) + FH971_13645 [cheW]/FH971_13650 [cheW] activates cheY/FH971_17815 [cheY], FH971_13665 [cheB] and FH971_06310 [cheV]/FH971_11575 [cheV]/FH971_13890 [cheV] by phosphorylation.
  FH971_13665 [cheB] inhibits FH971_03195 [aer] group by demethylation.
  FH971_13885 [cheR] activates FH971_03195 [aer] group by methylation.
  Tetrathionate is linked to FH971_10125 [ttrS] (relation type not given).
  FH971_10125 [ttrS] activates FH971_10130 [ttrR] by phosphorylation.
  FH971_13795 [flrA] induces expression of FH971_13790 [flrB].
  FH971_13790 [flrB] activates FH971_04400 [flrC]/FH971_13785 [flrC] by phosphorylation.
  FH971_17520 [rpoN] induces expression of FH971_13790 [flrB].
  FH971_10730 [regB] activates FH971_10725 [regA] by phosphorylation.
  FH971_10725 [regA] induces expression of petA, FH971_17160 [CYTB], FH971_17155 [CYC1], ccoN, ccoO, FH971_09860 [ccoQ], ccoP, FH971_14325 [cydA], cydB and cydX.
  flgM inhibits FH971_04550 [fliA]/FH971_13685 [fliA].

[Genes]
  phoR (FH971_05995): phosphate regulon sensor histidine kinase PhoR [K07636; EC 2.7.13.3]
  phoB (FH971_05990): phosphate regulon transcriptional regulatory protein PhoB [K07657]
  FH971_09475: response regulator [K07657]
  FH971_02595: alkaline phosphatase [K01077; EC 3.1.3.1]
  FH971_07135: alkaline phosphatase [K01077; EC 3.1.3.1]
  FH971_07140: alkaline phosphatase [K01077; EC 3.1.3.1]
  FH971_18090: alkaline phosphatase [K01113; EC 3.1.3.1]
  FH971_01340: phosphate ABC transporter substrate-binding protein [K02040]
  pstS (FH971_06000): phosphate ABC transporter substrate-binding protein PstS family protein [K02040]
  FH971_14385: GHKL domain-containing protein [K07637; EC 2.7.13.3]
  FH971_14380: response regulator transcription factor [K07660]
  envZ (FH971_00960): two-component system sensor histidine kinase EnvZ [K07638; EC 2.7.13.3]
  ompR (FH971_00965): two-component system response regulator OmpR [K07659]
  FH971_18125: porin [K09476]
  FH971_01415: HAMP domain-containing protein [K07640; EC 2.7.13.3]
  FH971_01420: response regulator [K07662]
  FH971_09190: response regulator transcription factor [K07662]
  FH971_07990: HAMP domain-containing protein [K07642; EC 2.7.13.3]
  FH971_07995: response regulator [K07664]
  FH971_15575: HAMP domain-containing protein [K07644; EC 2.7.13.3]
  FH971_01235: efflux RND transporter periplasmic adaptor subunit [K07798]
  FH971_14145: efflux RND transporter periplasmic adaptor subunit [K07798]
  FH971_01230: efflux RND transporter permease subunit [K07787]
  FH971_14140: efflux RND transporter permease subunit [K07787]
  FH971_14395: GHKL domain-containing protein [K07645; EC 2.7.13.3]
  FH971_14400: response regulator transcription factor [K07666]
  FH971_04510: Lateral flagellin [K02406]
  FH971_04520: Lateral flagellin [K02406]
  FH971_13820: flagellin [K02406]
  FH971_13825: flagellin [K02406]
  FH971_04550: RNA polymerase sigma factor FliA [K02405]
  FH971_13685: RNA polymerase sigma factor FliA [K02405]
  motA (FH971_04555): flagellar motor stator protein MotA [K02556]
  pomA (FH971_05900): flagellar motor protein PomA [K02556]
  arcA (FH971_02555): two-component system response regulator ArcA [K07773]
  FH971_01165: heme A synthase [K02259; EC 1.17.99.9]
  dnaA (FH971_00005): chromosomal replication initiator protein DnaA [K02313]
  mprF (FH971_18525): bifunctional lysylphosphatidylglycerol flippase/synthetase MprF [K14205; EC 2.3.2.3]
  FH971_00465: anaerobic C4-dicarboxylate transporter [K07792]
  FH971_15840: NAD-dependent malic enzyme [K00027; EC 1.1.1.38]
  FH971_20030: ATP-binding cassette domain-containing protein [K09697; EC 7.2.2.4]
  FH971_20035: ABC transporter permease [K09696]
  narQ (FH971_16805): nitrate/nitrite two-component system sensor histidine kinase NarQ [K07674; EC 2.7.13.3]
  FH971_16810: response regulator [K07685]
  FH971_06045: hypothetical protein [K06080]
  barA (FH971_14845): two-component sensor histidine kinase BarA [K07678; EC 2.7.13.3]
  uvrY (FH971_06665): UvrY/SirA/GacA family response regulator transcription factor [K07689]
  csrA (FH971_14760): carbon storage regulator CsrA [K03563]
  FH971_01620: sensor histidine kinase [K07778; EC 2.7.13.3]
  FH971_01615: response regulator transcription factor [K07693]
  glnD (FH971_13325): bifunctional uridylyltransferase/uridylyl-removing protein GlnD [K00990; EC 2.7.7.59]
  glnD (FH971_15475): [protein-PII] uridylyltransferase [K00990; EC 2.7.7.59]
  FH971_05410: P-II family nitrogen regulator [K04751]
  FH971_01445: nitrogen regulation protein NR(II) [K07708; EC 2.7.13.3]
  FH971_01440: nitrogen regulation protein NR(I) [K07712]
  FH971_01465: glutamate--ammonia ligase [K01915; EC 6.3.1.2]
  FH971_04740: glutamine synthetase [K01915; EC 6.3.1.2]
  FH971_09650: acetyl-CoA C-acyltransferase [K00626; EC 2.3.1.9]
  FH971_12980: acetyl-CoA C-acyltransferase [K00626; EC 2.3.1.9]
  FH971_06190: sensor histidine kinase [K10125; EC 2.7.13.3]
  FH971_06185: sigma-54-dependent Fis family transcriptional regulator [K10126]
  FH971_17520: RNA polymerase factor sigma-54 [K03092]
  FH971_18970: prepilin-type N-terminal cleavage/methylation domain-containing protein [K02650]
  cybH (FH971_09425): Ni/Fe-hydrogenase, b-type cytochrome subunit [K03620]
  FH971_13885: protein-glutamate O-methyltransferase CheR [K00575; EC 2.1.1.80]
  FH971_14310: methyl-accepting chemotaxis protein [K03406]
  FH971_00410: methyl-accepting chemotaxis protein [K03406]
  FH971_01510: chemotaxis protein [K03406]
  FH971_02835: HAMP domain-containing protein [K03406]
  FH971_04185: HAMP domain-containing protein [K03406]
  FH971_07125: chemotaxis protein [K03406]
  FH971_07290: methyl-accepting chemotaxis protein [K03406]
  FH971_07305: methyl-accepting chemotaxis protein [K03406]
  FH971_08710: methyl-accepting chemotaxis protein [K03406]
  FH971_08955: HAMP domain-containing protein [K03406]
  FH971_09005: methyl-accepting chemotaxis protein [K03406]
  FH971_09085: methyl-accepting chemotaxis protein [K03406]
  FH971_10285: methyl-accepting chemotaxis protein [K03406]
  FH971_11640: methyl-accepting chemotaxis protein [K03406]
  FH971_12535: methyl-accepting chemotaxis protein [K03406]
  FH971_14255: methyl-accepting chemotaxis protein [K03406]
  FH971_15705: methyl-accepting chemotaxis protein [K03406]
  FH971_15780: methyl-accepting chemotaxis protein [K03406]
  FH971_18640: methyl-accepting chemotaxis protein [K03406]
  FH971_19270: HAMP domain-containing protein [K03406]
  FH971_20210: methyl-accepting chemotaxis protein [K03406]
  FH971_03195: methyl-accepting chemotaxis protein [K03776]
  FH971_14675: methyl-accepting chemotaxis protein [K03776]
  FH971_13645: chemotaxis protein CheW [K03408]
  FH971_13650: chemotaxis protein CheW [K03408]
  FH971_13670: chemotaxis protein CheA [K03407; EC 2.7.13.3]
  cheY (FH971_13680): chemotaxis protein CheY [K03413]
  FH971_17815: response regulator [K03413]
  FH971_13665: chemotaxis response regulator protein-glutamate methylesterase [K03412; EC 3.1.1.61, 3.5.1.44]
  FH971_06310: chemotaxis protein CheV [K03415]
  FH971_11575: chemotaxis protein CheV [K03415]
  FH971_13890: chemotaxis protein CheV [K03415]
  FH971_06205: TRAP transporter substrate-binding protein [K11688]
  FH971_06200: TRAP transporter small permease [K11689]
  FH971_06195: TRAP transporter large permease subunit [K11690]
  FH971_10125: sensor histidine kinase [K13040; EC 2.7.13.3]
  FH971_10130: response regulator transcription factor [K13041]
  FH971_13795: sigma-54-dependent Fis family transcriptional regulator [K10941]
  FH971_13790: PAS domain-containing protein [K10942; EC 2.7.13.3]
  FH971_04400: sigma-54-dependent Fis family transcriptional regulator [K10943]
  FH971_13785: sigma-54-dependent Fis family transcriptional regulator [K10943]
  crp (FH971_17090): cAMP-activated global transcriptional regulator CRP [K10914]
  glsB (FH971_05455): glutaminase B [K01425; EC 3.5.1.2]
  FH971_10730: HAMP domain-containing histidine kinase [K15011; EC 2.7.13.3]
  FH971_10725: response regulator [K15012]
  petA (FH971_17165): ubiquinol-cytochrome c reductase iron-sulfur subunit [K00411; EC 7.1.1.8]
  FH971_17160: cytochrome bc complex cytochrome b subunit [K00412]
  FH971_17155: cytochrome c1 [K00413]
  ccoN (FH971_09870): cytochrome-c oxidase, cbb3-type subunit I [K00404; EC 7.1.1.9]
  ccoO (FH971_09865): cytochrome-c oxidase, cbb3-type subunit II [K00405]
  FH971_09860: cbb3-type cytochrome c oxidase subunit 3 [K00407]
  ccoP (FH971_09855): cytochrome-c oxidase, cbb3-type subunit III [K00406]
  FH971_14325: cytochrome bd-I ubiquinol oxidase subunit CydA [K00425; EC 7.1.1.7]
  cydB (FH971_14320): cytochrome d ubiquinol oxidase subunit II [K00426; EC 7.1.1.7]
  cydX (FH971_14315): cytochrome bd-I oxidase subunit CydX [K00424; EC 7.1.1.7]
  tolC (FH971_17305): outer membrane channel protein TolC [K12340]
  FH971_05575: sugar transporter [K01991]
  FH971_12135: low molecular weight phosphotyrosine protein phosphatase [K25307; EC 3.1.3.48]
  FH971_18175: glycoside hydrolase family 5 protein [K01179; EC 3.2.1.4]
  FH971_19680: response regulator [K20974; EC 2.7.13.3]
  flgM (FH971_04440): flagellar biosynthesis anti-sigma factor FlgM [K02398]
  flgM (FH971_13900): flagellar biosynthesis anti-sigma factor FlgM [K02398]
